A KEGG organism pathway
Organism: Priestia flexa (Prokaryotes > Bacteria > Bacilli > Priestia)
Genes are placed on KEGG's reference pathway by orthology. The organism may not use every step.

[Reaction sequence 1]
1. Propanoyl-CoA => (S)-Methylmalonyl-CoA. ATP + Propanoyl-CoA + HCO3- <=> ADP + Orthophosphate + (S)-Methylmalonyl-CoA (R01859, EC 6.4.1.3). Catalysed by propionyl-CoA carboxylase beta subunit: BC359_05615.
2. (S)-Methylmalonyl-CoA <=> (R)-Methylmalonyl-CoA. (R)-Methylmalonyl-CoA <=> (S)-Methylmalonyl-CoA (R02765, EC 5.1.99.1). Catalysed by methylmalonyl-CoA/ethylmalonyl-CoA epimerase: BC359_05610.
3. (R)-Methylmalonyl-CoA <=> Succinyl-CoA (R00833, EC 5.4.99.2). Catalysed by methylmalonyl-CoA mutase: BC359_05565, BC359_05570.

[Further reactions]
  3-Oxopropanoate => Acetyl-CoA. 3-Oxopropanoate + CoA + NAD+ <=> Acetyl-CoA + CO2 + NADH + H+ (R00705, EC 1.2.1.18, 1.2.1.27). Catalysed by malonate-semialdehyde dehydrogenase (acetylating) / methylmalonate-semialdehyde dehydrogenase: BC359_15690, BC359_05660.
  3-Oxopropanoate => Acetyl-CoA. 3-Oxopropanoate + CoA + NADP+ <=> Acetyl-CoA + CO2 + NADPH + H+ (R00706, EC 1.2.1.18). Catalysed by malonate-semialdehyde dehydrogenase (acetylating) / methylmalonate-semialdehyde dehydrogenase: BC359_15690, BC359_05660.
  2-Methylcitrate => (Z)-But-2-ene-1,2,3-tricarboxylate. 2-Methylcitrate <=> (Z)-But-2-ene-1,2,3-tricarboxylate + H2O (R04424, EC 4.2.1.79). Catalysed by 2-methylcitrate dehydratase: BC359_18660.
  (2S,3R)-3-Hydroxybutane-1,2,3-tricarboxylate <=> Succinate. (2S,3R)-3-Hydroxybutane-1,2,3-tricarboxylate <=> Pyruvate + Succinate (R00409, EC 4.1.3.30). Catalysed by methylisocitrate lyase: BC359_18655.
  Propanoyl-CoA <=> Propionyladenylate. Propionyladenylate + CoA <=> AMP + Propanoyl-CoA (R00926, EC 6.2.1.1). Catalysed by acetyl-CoA synthetase: BC359_11395, BC359_03670.
  Propionyladenylate <=> Propanoate. ATP + Propanoate <=> Diphosphate + Propionyladenylate (R01354, EC 6.2.1.1). Catalysed by acetyl-CoA synthetase: BC359_11395, BC359_03670.
  Propanoyl phosphate <=> Propanoyl-CoA. Propanoyl-CoA + Orthophosphate <=> Propanoyl phosphate + CoA (R00921, EC 2.3.1.8). Catalysed by phosphate acetyltransferase: BC359_01700.
  Thiamin diphosphate + 2-Oxobutanoate => 2-(alpha-Hydroxypropyl)thiamine diphosphate. 2-Oxobutanoate + Thiamin diphosphate <=> 2-(alpha-Hydroxypropyl)thiamine diphosphate + CO2 (R10996, EC 1.2.4.4). Catalysed by 2-oxoisovalerate dehydrogenase E1 component subunit alpha: BC359_05550; 2-oxoisovalerate dehydrogenase E1 component subunit beta: BC359_05555.
  2-(alpha-Hydroxypropyl)thiamine diphosphate + Enzyme N6-(lipoyl)lysine <=> Enzyme N6-(S-propyldihydrolipoyl)lysine + Thiamin diphosphate (R10997, EC 1.2.4.4). Catalysed by 2-oxoisovalerate dehydrogenase E1 component subunit alpha: BC359_05550; 2-oxoisovalerate dehydrogenase E1 component subunit beta: BC359_05555.
  Enzyme N6-(S-propyldihydrolipoyl)lysine => Enzyme N6-(dihydrolipoyl)lysine + Propanoyl-CoA. Propanoyl-CoA + Enzyme N6-(dihydrolipoyl)lysine <=> CoA + Enzyme N6-(S-propyldihydrolipoyl)lysine (R10998, EC 2.3.1.168). Catalysed by 2-oxoisovalerate dehydrogenase E2 component (dihydrolipoyl transacylase): BC359_05560.
  Enzyme N6-(dihydrolipoyl)lysine => Enzyme N6-(lipoyl)lysine. Enzyme N6-(dihydrolipoyl)lysine + NAD+ <=> Enzyme N6-(lipoyl)lysine + NADH + H+ (R07618, EC 1.8.1.4). Catalysed by dihydrolipoyl dehydrogenase: BC359_14280.
  Propanoate <=> Propanoyl phosphate. ATP + Propanoate <=> ADP + Propanoyl phosphate (R01353, EC 2.7.2.1). Catalysed by acetate kinase: BC359_03770.
  Propenoyl-CoA => Propanoyl-CoA. Propanoyl-CoA + NADP+ <=> Propenoyl-CoA + NADPH + H+ (R00919, EC 1.3.1.-). Catalysed by acrylyl-CoA reductase (NADPH): BC359_17810.
  beta-Alanine <=> 3-Oxopropanoate. beta-Alanine + 2-Oxoglutarate <=> 3-Oxopropanoate + L-Glutamate (R00908, EC 2.6.1.19). Catalysed by 4-aminobutyrate aminotransferase: BC359_16025; 4-aminobutyrate aminotransferase / (S)-3-amino-2-methylpropionate transaminase / 5-aminovalerate transaminase: BC359_07675.
  Acetyl-CoA => Malonyl-CoA. ATP + Acetyl-CoA + HCO3- <=> ADP + Orthophosphate + Malonyl-CoA (R00742, EC 6.4.1.2). Catalysed by acetyl-CoA carboxylase, biotin carboxylase subunit: BC359_05435, BC359_06285, BC359_11480; acetyl-CoA carboxylase carboxyl transferase subunit alpha: BC359_03860; acetyl-CoA carboxylase carboxyl transferase subunit beta: BC359_03855; acetyl-CoA carboxylase biotin carboxyl carrier protein: BC359_05430, BC359_06290, BC359_11485.
  (S)-Methylmalonate semialdehyde => Propanoyl-CoA. (S)-Methylmalonate semialdehyde + CoA + NAD+ <=> Propanoyl-CoA + CO2 + NADH + H+ (R00935, EC 1.2.1.27). Catalysed by malonate-semialdehyde dehydrogenase (acetylating) / methylmalonate-semialdehyde dehydrogenase: BC359_15690, BC359_05660.
  Succinate <=> Succinyl-CoA. ATP + Succinate + CoA <=> ADP + Orthophosphate + Succinyl-CoA (R00405, EC 6.2.1.5). Catalysed by succinyl-CoA synthetase alpha subunit: BC359_06730; succinyl-CoA synthetase beta subunit: BC359_06725.
  2-Hydroxybutanoic acid <=> 2-Oxobutanoate. 2-Hydroxybutanoic acid + NAD+ <=> 2-Oxobutanoate + NADH + H+ (R01000, EC 1.1.1.27). Catalysed by L-lactate dehydrogenase: BC359_05505, BC359_09045.
  Glycerone phosphate => Methylglyoxal. Glycerone phosphate <=> Methylglyoxal + Orthophosphate (R01016, EC 4.2.3.3). Catalysed by methylglyoxal synthase: BC359_14105.
  (S)-Lactaldehyde <=> Methylglyoxal. (S)-Lactaldehyde + NADP+ <=> Methylglyoxal + NADPH + H+ (R02260, EC 1.1.1.283). Catalysed by methylglyoxal/glyoxal reductase: BC359_16140, BC359_10705.

Name of this pathway: Propanoate metabolism - Priestia flexa
KEGG pathway bfx00640
Class: Metabolism > Carbohydrate metabolism
